L-alanine degradation via dehydrogenase pathway in Amycolatopsis thermoflava

Class: Amino-acid degradation. Proteins placed by automatic annotation (unreviewed entries).

Sub-pathway: NH(3) and pyruvate from L-alanine
Step 1 of 1: alanine dehydrogenase (EC 1.4.1.1). Genes: EDD35_4616 (A0A3N2H1E8)
  L-alanine + NAD(+) + H2O = pyruvate + NH4(+) + NADH + H(+) [RHEA:18405]
